Glycine, serine, alanine, and threonine metabolism in Streptomyces avermitilis MA 4680 NBRC 14893
Subsystem of EMBL GEMs Streptomyces avermitilis MA 4680 NBRC 14893, a genome-scale metabolic model of Streptomyces avermitilis MA 4680 NBRC 14893. It holds 4 reactions and 5 genes.
The model file names no subsystems; reactions are grouped by the subsystem or pathway that their identifiers have in BiGG, VMH, KEGG or MetaCyc, so a group may be only a fragment of its pathway.

1. Glycine C acetyltransferase  irreversible, EC 2.3.1.37
   L-2-Amino-3-oxobutanoate + CoA → Acetyl-CoA + Glycine  (cytosol)
   Genes: WP_037646184.1

2. HSDx, EC 1.1.1.3
   L-Homoserine + NAD+ ⇌ L-Aspartate 4-semialdehyde + H+ + NADH  (cytosol)

3. L-allo-Threonine Aldolase, EC 4.1.2.5
   L-Allo-threonine → Acetaldehyde + Glycine  (cytosol)
   Genes: WP_010982926.1 or WP_010984850.1 or WP_010986109.1

4. Threonine aldolase, EC 4.1.2.5
   L-Threonine → Acetaldehyde + Glycine  (cytosol)
   Genes: WP_010982926.1 or WP_010984340.1 or WP_010984850.1 or WP_010986109.1

Genes: WP_037646184.1, WP_010982926.1, WP_010984850.1, WP_010986109.1, WP_010984340.1